Organism: Dioscorea dumetorum
Source: MapMan bin assignment (PLAZA 5.0)

Genes assigned to this bin (1):
- DDU888G0090

MapMan bin: Multi-process regulation > Programmed Cell Death (PCD) system > vacuole-mediated cell death > cysteine protease (XCP)
Identifier: 27.2.4.4
Parent bin: Multi-process regulation > Programmed Cell Death (PCD) system > vacuole-mediated cell death
